One carbon pool by folate - Planococcus glaciei
KEGG pathway pgq00670
Organism: Planococcus glaciei (Prokaryotes > Bacteria > Bacilli > Planococcus)
Projected from a reference pathway through KEGG orthologs, so not all of it need apply to this organism.
Class: Metabolism > Metabolism of cofactors and vitamins

C1-unit interconversion, prokaryotes (module M00140, partly present)
1. Tetrahydrofolate <=> 5,10-Methylenetetrahydrofolate. Reaction R00945. No gene is listed for this step.
2. 5,10-Methylenetetrahydrofolate <=> 5,10-Methenyltetrahydrofolate. 5,10-Methylenetetrahydrofolate + NADP+ <=> 5,10-Methenyltetrahydrofolate + NADPH (R01220, EC 1.5.1.5). Catalysed by methylenetetrahydrofolate dehydrogenase (NADP+) / methenyltetrahydrofolate cyclohydrolase: folD (FK545_16165).
3. 5,10-Methenyltetrahydrofolate <=> 10-Formyltetrahydrofolate. 5,10-Methenyltetrahydrofolate + H2O <=> 10-Formyltetrahydrofolate + H+ (R01655, EC 3.5.4.9). Catalysed by methylenetetrahydrofolate dehydrogenase (NADP+) / methenyltetrahydrofolate cyclohydrolase: folD.
4. 10-Formyltetrahydrofolate <=> Tetrahydrofolate. Tetrahydrofolate + Formate + ATP <=> ADP + Orthophosphate + 10-Formyltetrahydrofolate (R00943, EC 6.3.4.3). Catalysed by formate--tetrahydrofolate ligase: FK545_08925.

Further reactions
Betaine aldehyde => Betaine. Betaine aldehyde + NAD+ + H2O <=> Betaine + NADH + 2 H+ (R02565, EC 1.2.1.8). Catalysed by betaine-aldehyde dehydrogenase: FK545_11795.
Betaine aldehyde => Betaine. Betaine aldehyde + NADP+ + H2O <=> Betaine + NADPH + 2 H+ (R02566, EC 1.2.1.8). Catalysed by betaine-aldehyde dehydrogenase: FK545_11795.
L-Methionine => S-Adenosyl-L-methionine. Orthophosphate + Diphosphate + S-Adenosyl-L-methionine <=> ATP + L-Methionine + H2O (R00177, EC 2.5.1.6). Catalysed by S-adenosylmethionine synthetase: FK545_14370.
Tetrahydrofolate <=> 5,10-Methylenetetrahydrofolate. [Protein]-S8-aminomethyldihydrolipoyllysine + Tetrahydrofolate <=> Dihydrolipoylprotein + 5,10-Methylenetetrahydrofolate + Ammonia (R04125, EC 2.1.2.10). Catalysed by glycine cleavage system T protein (aminomethyltransferase): gcvT (FK545_16095).
Dihydrofolate <=> Tetrahydrofolate. Tetrahydrofolate + NAD+ <=> Dihydrofolate + NADH + H+ (R00936, EC 1.5.1.3). Catalysed by dihydrofolate reductase: FK545_18885.
Dihydrofolate <=> Tetrahydrofolate. Tetrahydrofolate + NADP+ <=> Dihydrofolate + NADPH + H+ (R00939, EC 1.5.1.3). Catalysed by dihydrofolate reductase: FK545_18885.
5,10-Methenyltetrahydrofolate => Folinic acid. Folinic acid <=> 5,10-Methenyltetrahydrofolate + H2O (R02300, EC 2.1.2.10). Catalysed by glycine cleavage system T protein (aminomethyltransferase): gcvT.
Folinic acid => 5,10-Methenyltetrahydrofolate. ATP + Folinic acid + H+ <=> ADP + Orthophosphate + 5,10-Methenyltetrahydrofolate (R02301, EC 6.3.3.2). Catalysed by 5-formyltetrahydrofolate cyclo-ligase: FK545_16030.
5,10-Methenyltetrahydrofolate => Tetrahydrofolate. 5'-Phosphoribosylglycinamide + 5,10-Methenyltetrahydrofolate + H2O <=> 5'-Phosphoribosyl-N-formylglycinamide + Tetrahydrofolate (R04326, EC 2.1.2.2). Catalysed by phosphoribosylglycinamide formyltransferase 1: FK545_02415, purN (FK545_12700).
10-Formyltetrahydrofolate <=> Tetrahydrofolate. 10-Formyltetrahydrofolate + 5'-Phosphoribosylglycinamide <=> Tetrahydrofolate + 5'-Phosphoribosyl-N-formylglycinamide (R04325, EC 2.1.2.2). Catalysed by phosphoribosylglycinamide formyltransferase 1: FK545_02415, purN.
L-Homocysteine => L-Methionine. S-Methyl-L-methionine + L-Homocysteine <=> 2 L-Methionine (R11063, EC 2.1.1.10). Catalysed by homocysteine S-methyltransferase: mmuM (FK545_07065).
Folate => Tetrahydrofolate. Tetrahydrofolate + 2 NAD+ <=> Folate + 2 NADH + 2 H+ (R00937, EC 1.5.1.3). Catalysed by dihydrofolate reductase: FK545_18885.
Folate => Tetrahydrofolate. Tetrahydrofolate + 2 NADP+ <=> Folate + 2 NADPH + 2 H+ (R00940, EC 1.5.1.3). Catalysed by dihydrofolate reductase: FK545_18885.
Folate <=> Dihydrofolate. Dihydrofolate + NAD+ <=> Folate + NADH + H+ (R02235, EC 1.5.1.3). Catalysed by dihydrofolate reductase: FK545_18885.
Folate <=> Dihydrofolate. Dihydrofolate + NADP+ <=> Folate + NADPH + H+ (R02236, EC 1.5.1.3). Catalysed by dihydrofolate reductase: FK545_18885.

Other genes on the map
gcvH (FK545_13870): glycine cleavage system protein GcvH [K02437]
